Thiamine diphosphate biosynthesis in 'Nostoc azollae' 0708

Class: Cofactor biosynthesis. Proteins placed by automatic annotation (unreviewed entries).

Sub-pathway: thiamine phosphate from 4-amino-2-methyl-5-diphosphomethylpyrimidine and 4-methyl-5-(2-phosphoethyl)-thiazole
Step 1 of 1: thiamine phosphate synthase (EC 2.5.1.3). Genes: thiE (Aazo_3314, D7E2G7)
  4-methyl-5-(2-phosphooxyethyl)-thiazole + 4-amino-2-methyl-5-(diphosphooxymethyl)pyrimidine + H(+) = thiamine phosphate + diphosphate [RHEA:22328]
  2-[(2R,5Z)-2-carboxy-4-methylthiazol-5(2H)-ylidene]ethyl phosphate + 4-amino-2-methyl-5-(diphosphooxymethyl)pyrimidine + 2 H(+) = thiamine phosphate + CO2 + diphosphate [RHEA:47844]
  2-(2-carboxy-4-methylthiazol-5-yl)ethyl phosphate + 4-amino-2-methyl-5-(diphosphooxymethyl)pyrimidine + 2 H(+) = thiamine phosphate + CO2 + diphosphate [RHEA:47848]

Sub-pathway: thiamine diphosphate from thiamine phosphate
Step 1 of 1: thiamine-phosphate kinase (EC 2.7.4.16). Genes: thiL (Aazo_0812, D7E1K8)
  thiamine phosphate + ATP = thiamine diphosphate + ADP [RHEA:15913]

Not placed at a step:
Member: phosphomethylpyrimidine synthase (EC 4.1.99.17). Genes: thiC (Aazo_4020, D7E5D1)
  5-amino-1-(5-phospho-beta-D-ribosyl)imidazole + S-adenosyl-L-methionine = 4-amino-2-methyl-5-(phosphooxymethyl)pyrimidine + CO + 5'-deoxyadenosine + formate + L-methionine + 3 H(+) [RHEA:24840]
Member: thiazole synthase (EC 2.8.1.10); glycine oxidase (EC 1.4.3.19). Genes: thiG (Aazo_4797, D7DY89)
  [ThiS sulfur-carrier protein]-C-terminal-Gly-aminoethanethioate + 2-iminoacetate + 1-deoxy-D-xylulose 5-phosphate = [ThiS sulfur-carrier protein]-C-terminal Gly-Gly + 2-[(2R,5Z)-2-carboxy-4-methylthiazol-5(2H)-ylidene]ethyl phosphate + 2 H2O + H(+) [RHEA:26297]
  glycine + O2 + H2O = glyoxylate + H2O2 + NH4(+) [RHEA:11532]
